One subsystem of Worm-GEM, a genome-scale metabolic model of Caenorhabditis elegans, version 2.1.0: 29 reactions and 23 genes.

1. Isocitrate:NADP+ oxidoreductase (decarboxylating), EC 1.1.1.42
   isocitrate + NADP+ <-> AKG + CO2 + NADPH  (peroxisome)
   Genes: idh-1
   Evidence: PMID 15173171, 10521434

2. Nicotinate-Nucleotide Adenylyltransferase, Mitochondrial, EC 2.7.7.18
   ATP + H+ + nicotinate ribonucleotide -> deamido-NAD + PPi  (mitochondria)
   Genes: nmat-1 or nmat-2
   Evidence: PMID 12574164

3. NADH:ferricytochrome-b5 oxidoreductase, EC 1.6.2.2
   2 ferricytochrome B5 + NADH <-> 2 ferrocytochrome B5 + H+ + NAD+  (cytosol)
   Genes: T05H4.4 or hpo-19
   Evidence: PMID 2500149, 6841358, 7294831, 8143727

4. 3-Hydroxyanthranilate:oxygen 3,4-oxidoreductase (decyclizing), EC 1.13.11.6
   3-hydroxyanthranilate + O2 -> 2-amino-3-carboxymuconate semialdehyde + H+  (cytosol)
   Genes: haao-1
   Evidence: PMID 12007609

5. Nicotinate-nucleotide:pyrophosphate phosphoribosyltransferase (carboxylating), EC 2.4.2.19
   2 H+ + PRPP + quinolinate -> CO2 + nicotinate ribonucleotide + PPi  (cytosol)
   Evidence: PMID 17868694
   Note: reaction added by gap filling

6. nicotinate D-ribonucleotide phosphohydrolase, EC 3.1.3.5
   H2O + nicotinate ribonucleotide -> nicotinate D-ribonucleoside + Pi  (cytosol)
   Genes: pho-5 or F25B5.3 or Y10G11A.1
   Evidence: PMID 11690631, 17405878, 6284244, 7999131

7. Nicotinate D-ribonucleoside:orthophosphate ribosyltransferase, EC 2.4.2.1
   nicotinate D-ribonucleoside + Pi -> H+ + nicotinate + ribose-1-phosphate  (cytosol)
   Evidence: PMID 2301, 37803

8. nicotinate phosphoribosyltransferase (nicotinate), EC 6.3.4.21
   H+ + nicotinate + PRPP -> nicotinate ribonucleotide + PPi  (cytosol)
   Genes: nprt-1
   Evidence: PMID 17604275

9. ATP:nicotinamide-nucleotide adenylyltransferase, EC 2.7.7.1, 2.7.7.18
   ATP + H+ + nicotinate ribonucleotide -> deamido-NAD + PPi  (cytosol)
   Genes: nmat-2 or nmat-1

10. Deamino-NAD+ nucleotidohydrolase, EC 3.6.1.22, 3.6.1.9
   deamido-NAD + H2O -> AMP + 2 H+ + nicotinate ribonucleotide  (cytosol)
   Genes: ndx-9 or C27A7.3 or enpp-1
   Evidence: PMID 11579996, 11946484

11. Deamido-NAD+:L-glutamine amido-ligase (AMP-forming), EC 6.3.5.1
   ATP + deamido-NAD + glutamine + H2O -> AMP + glutamate + H+ + NAD+ + PPi  (cytosol)
   Genes: qns-1
   Evidence: PMID 11947665, 12547821, 2107886

12. deamido-NAD+:ammonia ligase (AMP-forming), EC 6.3.5.1
   ATP + deamido-NAD + NH3 -> AMP + NAD+ + PPi  (cytosol)
   Genes: qns-1

13. purine nucleoside phosphorylase (nicotinamide), EC 2.4.2.1
   H+ + nicotinamide + ribose-1-phosphate <-> nicotinamide ribonucleoside + Pi  (cytosol)
   Genes: pnp-1

14. nudix hydrolase (H2O), EC 3.6.1.22
   H2O + NAD+ -> AMP + 2 H+ + nicotinamide D-ribonucleotide  (cytosol)
   Genes: ndx-9

15. Nicotinamide-Nucleotide Adenylyltransferase, EC 2.7.4.6
   ATP + H+ + nicotinamide D-ribonucleotide -> NAD+ + PPi  (cytosol)
   Genes: nmat-2 or nmat-1

16. nicotinamide-D-ribonucleotide amidohydrolase, EC 3.5.1.42
   H2O + nicotinamide D-ribonucleotide -> H+ + NH3 + nicotinate ribonucleotide  (cytosol)
   Evidence: PMID 7021549

17. 5'-nucleotidase (nicotinamide D-ribonucleotide), EC 3.1.3.5
   H2O + nicotinamide D-ribonucleotide -> nicotinamide ribonucleoside + Pi  (cytosol)
   Genes: pho-5 or F25B5.3 or Y10G11A.1

18. nicotinamide-nucleotide adenylyltransferase (nicotinamide D-ribonucleotide), EC 2.7.7.1
   ATP + H+ + nicotinamide D-ribonucleotide -> NAD+ + PPi  (mitochondria)
   Genes: nmat-2 or nmat-1

19. ATP:NAD+ 2'-phosphotransferase, EC 2.7.1.23
   ATP + NAD+ -> ADP + H+ + NADP+  (mitochondria)
   Genes: nadk-2
   Evidence: PMID 11594753

20. ATP:NAD+ 2'-phosphotransferase, EC 2.7.1.23
   ATP + NAD+ -> ADP + H+ + NADP+  (cytosol)
   Evidence: PMID 11594753
   Note: reaction added by gap filling

21. NADP+ 2'-phosphohydrolase, EC 3.1.3.2
   H2O + NADP+ -> NAD+ + Pi  (cytosol)
   Genes: pho-5 or F02E9.7 or ZK792.1 or ZK809.9 or F21A3.11

22. ATP:nicotinamide-nucleotide adenylyltransferase, EC 2.7.7.1
   ATP + H+ + nicotinate ribonucleotide -> deamido-NAD + PPi  (nucleus)
   Genes: nmat-1 or nmat-2

23. deamido-NAD+:ammonia ligase (AMP-forming), EC 6.3.5.1
   ATP + deamido-NAD + NH3 -> AMP + NAD+ + PPi  (nucleus)
   Genes: qns-1

24. NAD+:protein-L-arginine ADP-D-ribosyltransferase, EC 2.4.2.31
   [protein]-L-arginine + NAD+ -> [protein]-omega-N-(ADP-D-ribosyl)-L-arginine + H+ + nicotinamide  (cytosol)
   Genes: sir-2.4

25. S-Adenosyl-L-methionine:nicotinamide N-methyltransferase, EC 2.1.1.1
   nicotinamide + SAM -> 1-methylnicotinamide + SAH  (cytosol)
   Genes: anmt-2

26. Aldehyde:oxygen oxidoreductase, EC 1.2.3.1
   1-methylnicotinamide + H2O + O2 -> H+ + H2O2 + N1-methyl-4-pyridone-5-carboxamide  (cytosol)
   Genes: xdh-1

27. Aldehyde:oxygen oxidoreductase, EC 1.2.3.1
   1-methylnicotinamide + H2O + O2 -> H+ + H2O2 + N1-methyl-2-pyridone-5-carboxamide  (cytosol)
   Genes: xdh-1

28. NAD+:protein-L-arginine ADP-D-ribosyltransferase, EC 2.4.2.31
   [protein]-L-arginine + H2O + NAD+ -> [protein] + H+ + N(omega)-(ADP-D-ribosyl)-L-arginine + nicotinamide  (cytosol)
   Genes: sir-2.4

29. nicotinamide nucleotide adenylyltransferase (nicotinamide D-ribonucleotide), EC 2.7.7.1
   ATP + H+ + nicotinamide D-ribonucleotide -> NAD+ + PPi  (nucleus)
   Genes: nmat-1 or nmat-2

Subsystem: Nicotinate and nicotinamide metabolism